Lysine biosynthesis - Carex rostrata (bottle sedge)
KEGG pathway crot00300
Organism: Carex rostrata (bottle sedge) (Eukaryotes > Plants > Monocots > Sedge family)
Projected from a reference pathway through KEGG orthologs, so not all of it need apply to this organism.
Only part of this genome's gene assignments is listed here.
Class: Metabolism > Amino acid metabolism

Reactions:
  L-Aspartate => 4-Phospho-L-aspartate. ATP + L-Aspartate <=> ADP + 4-Phospho-L-aspartate (R00480, EC 2.7.2.4). Catalysed by bifunctional aspartokinase / homoserine dehydrogenase 1: 144566289.
  LL-2,6-Diaminoheptanedioate <=> meso-2,6-Diaminoheptanedioate (R02735, EC 5.1.1.7). Catalysed by diaminopimelate epimerase: 144574761.
  L-Homoserine <=> L-Aspartate 4-semialdehyde. L-Homoserine + NAD+ <=> L-Aspartate 4-semialdehyde + NADH + H+ (R01773, EC 1.1.1.3). Catalysed by bifunctional aspartokinase / homoserine dehydrogenase 1: 144566289.
  L-Homoserine <=> L-Aspartate 4-semialdehyde. L-Homoserine + NADP+ <=> L-Aspartate 4-semialdehyde + NADPH + H+ (R01775, EC 1.1.1.3). Catalysed by bifunctional aspartokinase / homoserine dehydrogenase 1: 144566289.
